Beta-alanine metabolism in Ruminococcus albus 8
Subsystem of AGORA2 Ruminococcus albus 8, a genome-scale metabolic model of Ruminococcus albus 8, version 2.01. It holds 6 reactions and 9 genes.

- Alanopine + Water + Nicotinamide adenine dinucleotide ⇌ L-alanine + proton + Nicotinamide adenine dinucleotide - reduced + Pyruvate in the cytosol. 2,2-iminodipropanoate:NAD+ oxidoreductase (L-alanine-forming), encoded by WP_002846996.1.
- 2,3-diaminopropionate + Water ⇌ 2 Ammonium + Pyruvate in the cytosol. 2,3-diaminopropanoate ammonia-lyase, encoded by WP_002848883.1.
- 4-Aminobutanal + Water + Nicotinamide adenine dinucleotide → 4-Aminobutanoate + 2 proton + Nicotinamide adenine dinucleotide - reduced in the cytosol. Aminobutyraldehyde Dehydrogenase (EC 1.2.1.-, 1.2.1.19, 1.2.1.3), encoded by WP_002846771.1 or CUS_RS00575.
- L-aspartate + proton → beta-alanine + Carbon dioxide in the cytosol. Aspartate 1-Decarboxylase (EC 4.1.1.11, 4.1.1.15), encoded by 246199.4.1948.peg.
- Water + N-Acetyl-beta-alanine ⇌ Acetate + beta-alanine in the cytosol. N-Acetyl-beta-alanine amidohydrolase, encoded by CUS_RS03085 or WP_004167426.1.
- beta-Alanyl-CoA ⇌ proton + Ammonium + acryloyl-CoA(4-) in the cytosol. beta-Alanyl-CoA cmmonia-lyase, encoded by WP_002852045.1 or CUS_RS15035.